A KEGG organism pathway
Organism: Yersinia pseudotuberculosis IP 31758 (serotype O:1b) (Prokaryotes > Bacteria > Enterobacteria > Yersinia)
The steps and any description are KEGG's general ones. This genome's genes are matched to them by orthology.

[Reaction sequence 1 (genes listed for only part of it)]
1) L-Histidine <=> D-Histidine. Reaction R12313. No gene is listed for this step.
2) D-Histidine => (2S)-2-Amino-4-{[(1R)-1-carboxy-2-(1H-imidazol-4-yl)ethyl]amino}butanoate. S-Adenosyl-L-methionine + D-Histidine <=> (2S)-2-Amino-4-{[(1R)-1-carboxy-2-(1H-imidazol-4-yl)ethyl]amino}butanoate + 5'-Methylthioadenosine (R12341, EC 2.5.1.152). Catalysed by histidine 2-aminobutanoyltransferase: YpsIP31758_2632.
3) (2S)-2-Amino-4-{[(1R)-1-carboxy-2-(1H-imidazol-4-yl)ethyl]amino}butanoate => Staphylopine. Staphylopine + NADP+ + H2O <=> (2S)-2-Amino-4-{[(1R)-1-carboxy-2-(1H-imidazol-4-yl)ethyl]amino}butanoate + Pyruvate + NADPH + H+ (R12237, EC 1.5.1.52). Catalysed by staphylopine/pseudopaline/yersinopine dehydrogenase: YpsIP31758_2631.

[Further reactions]
  L-Arginine <=> D-Arginine (R00567, EC 5.1.1.10). Catalysed by amino-acid racemase: YpsIP31758_1412; amino-acid racemase: alr1 (YpsIP31758_1652).
  L-Alanine <=> D-Alanine (R00401, EC 5.1.1.1). Catalysed by alanine racemase: alr2 (YpsIP31758_3764).
  D-Alanine => D-Alanyl-D-alanine. ATP + 2 D-Alanine <=> ADP + Orthophosphate + D-Alanyl-D-alanine (R01150, EC 6.3.2.4). Catalysed by D-alanine-D-alanine ligase: YpsIP31758_3385.
  L-Glutamine <=> D-Glutamine (R00579, EC 5.1.1.10). Catalysed by amino-acid racemase: YpsIP31758_1412; amino-acid racemase: alr1.
  D-Glutamine => D-Glutamate. D-Glutamine + H2O <=> D-Glutamate + Ammonia (R01579, EC 3.5.1.2). Catalysed by glutaminase: YpsIP31758_0822, YpsIP31758_2143.
  D-Glutamate => UDP-N-acetylmuramoyl-L-alanyl-D-glutamate. ATP + UDP-N-acetylmuramoyl-L-alanine + D-Glutamate <=> ADP + Orthophosphate + UDP-N-acetylmuramoyl-L-alanyl-D-glutamate (R02783, EC 6.3.2.9). Catalysed by UDP-N-acetylmuramoylalanine--D-glutamate ligase: murD (YpsIP31758_3389).
  N-Acetyl-D-glutamate <=> N-Acetyl-L-glutamate (R13097, EC 5.1.1.25). Catalysed by L-Ala-D/L-Glu epimerase / N-acetyl-D-glutamate racemase: YpsIP31758_1796.
  L-Glutamate <=> D-Glutamate (R00260, EC 5.1.1.3). Catalysed by glutamate racemase: murI (YpsIP31758_0143).
  L-Serine <=> D-Serine (R00589, EC 5.1.1.10). Catalysed by amino-acid racemase: YpsIP31758_1412; amino-acid racemase: alr1.
  L-Ornithine <=> D-Ornithine (R00672, EC 5.1.1.10). Catalysed by amino-acid racemase: YpsIP31758_1412; amino-acid racemase: alr1.
  D-Phenylalanine => Phenylpyruvate. D-Phenylalanine + H2O + Quinone <=> Phenylpyruvate + Ammonia + Hydroquinone (R01374, EC 1.4.5.1). Catalysed by D-amino-acid dehydrogenase: dadA (YpsIP31758_1997).
  L-Cysteine <=> D-Cysteine (R00903, EC 5.1.1.10). Catalysed by amino-acid racemase: YpsIP31758_1412; amino-acid racemase: alr1.
  D-Cysteine => Pyruvate. D-Cysteine + H2O <=> Hydrogen sulfide + Ammonia + Pyruvate (R01874, EC 4.4.1.15). Catalysed by D-cysteine desulfhydrase: dcyD (YpsIP31758_2275).
  LL-2,6-Diaminoheptanedioate <=> meso-2,6-Diaminoheptanedioate (R02735, EC 5.1.1.7). Catalysed by diaminopimelate epimerase: dapF (YpsIP31758_0205).
  meso-2,6-Diaminoheptanedioate => L-Lysine. meso-2,6-Diaminoheptanedioate <=> L-Lysine + CO2 (R00451, EC 4.1.1.20). Catalysed by diaminopimelate decarboxylase: lysA (YpsIP31758_0973).
  L-Lysine <=> D-Lysine (R00460, EC 5.1.1.10). Catalysed by amino-acid racemase: YpsIP31758_1412; amino-acid racemase: alr1.
  Pseudopaline + NADP+ + H2O <=> N-[(3S)-3-Amino-3-carboxypropyl]-L-histidine + 2-Oxoglutarate + NADPH + H+ (R13703). Catalysed by staphylopine/pseudopaline/yersinopine dehydrogenase: YpsIP31758_2631.

Name of this pathway: D-Amino acid metabolism - Yersinia pseudotuberculosis IP 31758 (serotype O:1b)
KEGG pathway ypi00470
Class: Metabolism > Metabolism of other amino acids
